# Vancomycin resistance - Bacterioplanes sanyensis
KEGG pathway bsan01502
Organism: Bacterioplanes sanyensis (Prokaryotes > Bacteria > other Gammaproteobacteria > Bacterioplanes)
Derived from the reference map by orthology, which does not show that the pathway is active here.
Class: Human Diseases > Drug resistance: antimicrobial

[Genes]
* CHH28_00295: D-alanine--D-alanine ligase [K01921; EC 6.3.2.4]
* alr (CHH28_07705): alanine racemase [K01775; EC 5.1.1.1]
* CHH28_00325: UDP-N-acetylmuramoyl-tripeptide--D-alanyl-D-alanine ligase [K01929; EC 6.3.2.10]
* CHH28_00320: phospho-N-acetylmuramoyl-pentapeptide-transferase [K01000; EC 2.7.8.13]
* murG (CHH28_00305): undecaprenyldiphospho-muramoylpentapeptide beta-N-acetylglucosaminyltransferase [K02563; EC 2.4.1.227]
